MapMan bin: Cell cycle organisation > mitosis and meiosis > chromatin condensation > condensin II complex > component CAP-D2B
Species: Sorghum bicolor
Database: MapMan bin assignment (PLAZA 5.0)
Identifier: 13.3.1.3.1
Parent bin: Cell cycle organisation > mitosis and meiosis > chromatin condensation > condensin II complex

Genes assigned to this bin (2):
- LOC8066341 (condensin-2 complex subunit D3)
- Sobic.001G192250
